A KEGG organism pathway
Organism: Theropithecus gelada (gelada) (Eukaryotes > Animals > Mammals > Primates)
Genes are placed on KEGG's reference pathway by orthology. The organism may not use every step.

[Interactions and regulation (reference wiring, genes placed by orthology)]
* TLR2 activates MYD88.
* MYD88 activates IRAK4/IRAK1/112617260 [IRAK4].
* IRAK4/IRAK1/112617260 [IRAK4] activates TAB1/TAB2.
* NFKB1/RELA dissociates from NFKBIB/NFKBIA/NFKBIE.
* NFKB1/RELA induces expression of TNF and IL6.
* FAS activates FADD.
* FADD activates CASP8.
* CASP8 activates CASP3/112622580 [CASP3] and BID.
* BID activates BAX/BAK1.
* BAX/BAK1 indirectly activates CYCS group (CYCS, 112605628 [CYC], 112608628 [CYC], 112611588 [CYC], 112614550 [CYC], 112618713 [CYC], 112620387 [CYC], 112622774 [CYC], 112623008 [CYC], 112625466 [CYC], 112626808 [CYC], 112634215 [CYC]).
* CYCS group activates APAF1.
* APAF1 activates CASP9.
* CASP9 activates CASP3/112622580 [CASP3].
* EIF2AK2 activates FADD.
* RIGI activates MAVS.
* MAVS activates the complex of TRAF6 + MAP3K7 + TAB1/TAB2 and TRAF3.
* The complex of TRAF6 + MAP3K7 + TAB1/TAB2 activates CHUK group (CHUK, IKBKB, IKBKG, 112616847 [IKBKG]) by phosphorylation.
* CHUK group phosphorylates NFKBIB/NFKBIA/NFKBIE.
* TRAF3 activates the complex of TBK1 + IKBKE.
* The complex of TBK1 + IKBKE activates IRF7 and IRF3 by phosphorylation.
* IRF3 induces expression of IFNA21 group (IFNA21, IFNA2, IFNA6, IFNA8, 112608216 [IFNA], 112608232 [IFNA], 112608259 [IFNA], 112608273 [IFNA], 112617922 [IFNA]) and IFNB1.
* IRF7 induces expression of IFNA21 group and IFNB1.
* IFNA2 group (IFNA21, IFNA2, IFNA6, IFNA8, IFNB1, 112608216 [IFNA], 112608232 [IFNA], 112608259 [IFNA], 112608273 [IFNA], 112617922 [IFNA]) activates IFNAR1/IFNAR2.
* IFNAR1/IFNAR2 activates JAK1 and TYK2.
* JAK1 activates the complex of STAT1 + STAT2 + IRF9.
* The complex of STAT1 + STAT2 + IRF9 induces expression of EIF2AK2, OAS3/OAS2/OAS1, IRF7, CXCL10 and ISG15.
* TYK2 activates the complex of STAT1 + STAT2 + IRF9.
* The complex of TAP1/TAP2 + TAPBP binds the complex of PDIA3 + CALR/112629733 [CALR].
* The complex of PDIA3 + CALR/112629733 [CALR] binds 112616913 [MHC1] group (112616913 [MHC1], 112616914 [MHC1], 112617631 [MHC1], 112617695 [MHC1], 112617731 [MHC1], 112617747 [MHC1], 112617766 [MHC1], 112617801 [MHC1], 112617929 [MHC1], 112617939 [MHC1], 112622167 [MHC1], 112622184 [MHC1], 112622185 [MHC1], 112622400 [MHC1], 112622401 [MHC1], 112622403 [MHC1], 112622405 [MHC1], 112622406 [MHC1], 112622407 [MHC1], 112622412 [MHC1], 112622432 [MHC1]).
* 112616913 [MHC1] group binds B2M.
* The complex of SIN3A + SAP30/SAP30L + CIRSR + NCOR2 + HDAC1/HDAC2 inhibits RBPJ/RBPJL.
* RBPJ/RBPJL induces expression of CR2, HES1, FCER2, RUNX3 and MYC.
* USP7 activates TP53.
* TP53 induces expression of CDKN1A, GADD45G/GADD45A/GADD45B, BAX, BAK1, DDB2 and POLK.
* TRAF3/TRAF5 indirectly activates PIK3CA group (PIK3CA, PIK3CB, PIK3CD, PIK3R2, PIK3R3, PIK3R1) and MAP3K14.
* MAP3K14 activates CHUK by phosphorylation.
* CHUK activates RELB/NFKB2 by phosphorylation.
* RELB/NFKB2 induces expression of FCER2, ENTPD8/ENTPD3/ENTPD1, CD40, CD44, ITGAL, CD58, ICAM1, VIM, TNFAIP3 and BCL2.
* PIK3CA group activates Phosphatidylinositol-3,4,5-trisphosphate.
* Phosphatidylinositol-3,4,5-trisphosphate activates AKT3/AKT2/AKT1.
* NFKB1/RELA induces expression of FCER2, ENTPD8/ENTPD3/ENTPD1, CD40, CD44, ITGAL, CD58, ICAM1, VIM, TNFAIP3 and BCL2.
* MDM2 inhibits TP53 by ubiquitination.
* TRADD indirectly activates MAP3K14.
* TRADD activates the complex of TRAF6 + TAB1/TAB2 + MAP3K7 and the complex of TRAF2 + RIPK1.
* The complex of TRAF2 + RIPK1 activates MAP2K3/MAP2K6.
* MAP2K3/MAP2K6 activates MAPK14 group (MAPK14, MAPK13, MAPK11, MAPK12) by phosphorylation.
* MAPK14 group activates JUN by phosphorylation.
* JUN induces expression of FCER2, ENTPD8/ENTPD3/ENTPD1, CD40, CD44, ITGAL, CD58, ICAM1, VIM, TNFAIP3 and BCL2.
* MAP3K7 activates CHUK group and MAP2K4/MAP2K7 by phosphorylation.
* MAP2K4/MAP2K7 activates MAPK10/MAPK9/MAPK8 by phosphorylation.
* MAPK10/MAPK9/MAPK8 activates JUN by phosphorylation.
* NEDD4 inhibits LYN and SYK by ubiquitination.
* SYK activates PIK3CA group.
* PIK3CA group activates RAC1.
* LYN activates PIK3CA group.
* JAK3 activates the complex of STAT1 + STAT3.
* SKP2 inhibits CDKN1B by ubiquitination.
* CDKN1B inhibits the complex of CDK4/CDK6 + CCND1/CCND2/CCND3 and the complex of CDK2 + CCNA1 group (CCNA1, CCNA2, CCNE1, CCNE2).
* The complex of CDK2 + CCNA1 group phosphorylates RB1.
* RB1 dissociates from E2F1/E2F2/E2F3.
* The complex of CDK4/CDK6 + CCND1/CCND2/CCND3 phosphorylates RB1.
* CDKN1A inhibits the complex of CDK4/CDK6 + CCND1/CCND2/CCND3 and the complex of CDK2 + CCNA1 group.
* SKP2 activates RB1 by ubiquitination.
* LYN activates the complex of BTK + BLNK.
* LYN indirectly activates LYN.
* The complex of BTK + BLNK activates PLCG2.
* PLCG2 activates D-myo-Inositol 1,4,5-trisphosphate.
* SYK activates the complex of BTK + BLNK.
* SYK indirectly activates SYK.

[Genes]
* PIK3CA (112618874): phosphatidylinositol 4,5-bisphosphate 3-kinase catalytic subunit alpha isoform [K00922; EC 2.7.1.153]
* PIK3CB (112619294): phosphatidylinositol 4,5-bisphosphate 3-kinase catalytic subunit beta isoform [K00922; EC 2.7.1.153]
* PIK3CD (112634042): phosphatidylinositol 4,5-bisphosphate 3-kinase catalytic subunit delta isoform [K00922; EC 2.7.1.153]
* ENTPD8 (112608133): ectonucleoside triphosphate diphosphohydrolase 8 isoform X1 [K01510; EC 3.6.1.5]
* ENTPD3 (112619016): ectonucleoside triphosphate diphosphohydrolase 3 isoform X1 [K01510; EC 3.6.1.5]
* ENTPD1 (112631446): ectonucleoside triphosphate diphosphohydrolase 1 isoform X1 [K01510; EC 3.6.1.5]
* APAF1 (112634060): apoptotic protease-activating factor 1 isoform X1 [K02084]
* CDK4 (112634055): cyclin-dependent kinase 4 isoform X1 [K02089; EC 2.7.11.22]
* CDK6 (112620347): cyclin-dependent kinase 6 [K02091; EC 2.7.11.22]
* BAX (112613606): apoptosis regulator BAX isoform X1 [K02159]
* BCL2 (112611529): apoptosis regulator Bcl-2 isoform X1 [K02161]
* 112622580: LOW QUALITY PROTEIN: caspase-3-like [K02187; EC 3.4.22.56]
* CASP3 (112625066): caspase-3 isoform X1 [K02187; EC 3.4.22.56]
* CDK2 (112633979): cyclin-dependent kinase 2 isoform X1 [K02206; EC 2.7.11.22]
* FADD (112606728): FAS-associated death domain protein [K02373]
* NFKB1 (112624752): nuclear factor NF-kappa-B p105 subunit isoform X1 [K02580]
* NFKBIB (112612950): NF-kappa-B inhibitor beta isoform X1 [K02581]
* PIK3R2 (112612001): phosphatidylinositol 3-kinase regulatory subunit beta isoform X1 [K02649]
* PIK3R3 (112614522): phosphatidylinositol 3-kinase regulatory subunit gamma isoform X1 [K02649]
* PIK3R1 (112625914): phosphatidylinositol 3-kinase regulatory subunit alpha isoform X1 [K02649]
* RIPK1 (112622229): receptor-interacting serine/threonine-protein kinase 1 isoform X1 [K02861; EC 2.7.11.1]
* PSMD2 (112618277): 26S proteasome non-ATPase regulatory subunit 2 [K03028]
* PSMD4 (112605208): 26S proteasome non-ATPase regulatory subunit 4 isoform X1 [K03029]
* 112611053: 26S proteasome regulatory subunit N10 [K03029]
* PSMD14 (112636032): 26S proteasome non-ATPase regulatory subunit 14 [K03030]
* PSMD8 (112613563): 26S proteasome non-ATPase regulatory subunit 8 [K03031]
* 112617681: 26S proteasome regulatory subunit N12 [K03031]
* PSMD1 (112636748): 26S proteasome non-ATPase regulatory subunit 1 isoform X1 [K03032]
* PSMD3 (112608913): 26S proteasome non-ATPase regulatory subunit 3 isoform X1 [K03033]
* PSMD12 (112609658): 26S proteasome non-ATPase regulatory subunit 12 isoform X1 [K03035]
* PSMD11 (112609082): 26S proteasome non-ATPase regulatory subunit 11 [K03036]
* PSMD6 (112618238): LOW QUALITY PROTEIN: 26S proteasome non-ATPase regulatory subunit 6 [K03037]
* PSMD7 (112614039): 26S proteasome non-ATPase regulatory subunit 7 [K03038]
* PSMD13 (112606037): 26S proteasome non-ATPase regulatory subunit 13 isoform X1 [K03039]
* PSMC2 (112620789): 26S proteasome regulatory subunit 7 [K03061]
* PSMC1 (112628272): 26S proteasome regulatory subunit 4 isoform X1 [K03062]
* PSMC4 (112613132): 26S proteasome regulatory subunit 6B isoform X1 [K03063]
* PSMC6 (112629180): 26S proteasome regulatory subunit 10B isoform X1 [K03064]
* PSMC3 (112605685): 26S proteasome regulatory subunit 6A isoform X1 [K03065]
* PSMC5 (112608892): 26S proteasome regulatory subunit 8 isoform X1 [K03066]
* TNF (112622917): tumor necrosis factor [K03156]
* CD40 (112633025): tumor necrosis factor receptor superfamily member 5 isoform X1 [K03160]
* TRADD (112614422): tumor necrosis factor receptor type 1-associated DEATH domain protein isoform X1 [K03171]
* TRAF2 (112608018): TNF receptor-associated factor 2 [K03173; EC 2.3.2.27]
* TRAF3 (112629252): TNF receptor-associated factor 3 isoform X1 [K03174]
* TRAF6 (112607412): TNF receptor-associated factor 6 [K03175; EC 2.3.2.27]
* POLK (112625894): DNA polymerase kappa [K03511; EC 2.7.7.7]
* SKP2 (112625831): S-phase kinase-associated protein 2 isoform X1 [K03875]
* CR2 (112631326): complement receptor type 2 isoform X1 [K04012]
* MYC (112630275): myc proto-oncogene protein [K04377]
* FAS (112631569): tumor necrosis factor receptor superfamily member 6 isoform X1 [K04390]
* RAC1 (112620191): ras-related C3 botulinum toxin substrate 1 isoform X1 [K04392]
* CASP8 (112636264): caspase-8 isoform X1 [K04398; EC 3.4.22.61]
* CASP9 (112628633): caspase-9 isoform X1 [K04399; EC 3.4.22.62]
* GADD45G (112608708): growth arrest and DNA damage-inducible protein GADD45 gamma [K04402]
* GADD45A (112611273): growth arrest and DNA damage-inducible protein GADD45 alpha isoform X1 [K04402]
* GADD45B (112612483): growth arrest and DNA damage-inducible protein GADD45 beta isoform X1 [K04402]
* TAB1 (112633811): TGF-beta-activated kinase 1 and MAP3K7-binding protein 1 isoform X1 [K04403]
* TAB2 (112622975): TGF-beta-activated kinase 1 and MAP3K7-binding protein 2 [K04404]
* MAP3K7 (112622899): mitogen-activated protein kinase kinase kinase 7 isoform X1 [K04427; EC 2.7.11.25]
* MAP2K4 (112609481): dual specificity mitogen-activated protein kinase kinase 4 isoform X1 [K04430; EC 2.7.12.2]
* MAP2K7 (112613256): dual specificity mitogen-activated protein kinase kinase 7 isoform X1 [K04431; EC 2.7.12.2]
* MAP2K3 (112608997): dual specificity mitogen-activated protein kinase kinase 3 isoform X1 [K04432; EC 2.7.12.2]
* MAP2K6 (112609390): dual specificity mitogen-activated protein kinase kinase 6 [K04433; EC 2.7.12.2]
* MAPK10 (112624632): mitogen-activated protein kinase 10 isoform X1 [K04440; EC 2.7.11.24]
* MAPK9 (112626308): mitogen-activated protein kinase 9 isoform X1 [K04440; EC 2.7.11.24]
* MAPK8 (112631631): mitogen-activated protein kinase 8 isoform X1 [K04440; EC 2.7.11.24]
* MAPK14 (112622701): mitogen-activated protein kinase 14 isoform X1 [K04441; EC 2.7.11.24]
* MAPK13 (112623522): mitogen-activated protein kinase 13 isoform X1 [K04441; EC 2.7.11.24]
* MAPK11 (112633066): mitogen-activated protein kinase 11 [K04441; EC 2.7.11.24]
* MAPK12 (112633654): mitogen-activated protein kinase 12 isoform X1 [K04441; EC 2.7.11.24]
* JUN (112619625): transcription factor AP-1 [K04448]
* TP53 (112610199): cellular tumor antigen p53 isoform X1 [K04451]
* AKT3 (112609286): RAC-gamma serine/threonine-protein kinase isoform X1 [K04456; EC 2.7.11.1]
* AKT2 (112612288): RAC-beta serine/threonine-protein kinase isoform X1 [K04456; EC 2.7.11.1]
* AKT1 (112629473): RAC-alpha serine/threonine-protein kinase isoform X1 [K04456; EC 2.7.11.1]
* MAP3K14 (112609983): mitogen-activated protein kinase kinase kinase 14 [K04466; EC 2.7.11.25]
* CHUK (112632013): inhibitor of nuclear factor kappa-B kinase subunit alpha isoform X1 [K04467; EC 2.7.11.10]
* NFKB2 (112632105): nuclear factor NF-kappa-B p100 subunit isoform X1 [K04469]
* CCND1 (112605640): G1/S-specific cyclin-D1 isoform X1 [K04503]
* STAT3 (112608953): signal transducer and activator of transcription 3 isoform X1 [K04692]
* IRF9 (112629242): interferon regulatory factor 9 [K04693]
* BID (112632621): BH3-interacting domain death agonist isoform X1 [K04726]
* MYD88 (112618384): myeloid differentiation primary response protein MyD88 isoform X1 [K04729]
* IRAK1 (112615074): interleukin-1 receptor-associated kinase 1 isoform X1 [K04730; EC 2.7.11.1]
* 112617260: interleukin-1 receptor-associated kinase 4 [K04733; EC 2.7.11.1]
* IRAK4 (112617282): interleukin-1 receptor-associated kinase 4 [K04733; EC 2.7.11.1]
* NFKBIA (112628601): NF-kappa-B inhibitor alpha [K04734]
* RELA (112605794): transcription factor p65 isoform X1 [K04735]
* IFNAR1 (112620838): interferon alpha/beta receptor 1 isoform X1 [K05130]
* IFNAR2 (112620495): interferon alpha/beta receptor 2 isoform X1 [K05131]
* IL6 (112621592): interleukin-6 isoform X1 [K05405]
* TBK1 (112635245): serine/threonine-protein kinase TBK1 [K05410; EC 2.7.11.10]
* IRF3 (112612899): interferon regulatory factor 3 isoform X1 [K05411]
* 112608216: interferon alpha-17 [K05414]
* IFNA21 (112608221): interferon alpha-21 [K05414]
* 112608232: interferon alpha-10 [K05414]
* IFNA2 (112608255): interferon alpha-2 [K05414]
* 112608259: interferon alpha-14 [K05414]
* 112608273: interferon alpha-1/13 [K05414]
* IFNA6 (112608278): LOW QUALITY PROTEIN: interferon alpha-6-like [K05414]
* IFNA8 (112608298): interferon alpha-8 [K05414]
* 112617922: interferon alpha-1/13-like [K05414]
* IFNB1 (112608413): interferon beta [K05415]
* TAP1 (112623507): antigen peptide transporter 1 isoform X1 [K05653; EC 7.4.2.14]
* TAP2 (112623508): antigen peptide transporter 2 isoform X1 [K05654; EC 7.4.2.14]
* ITGAL (112614061): integrin alpha-L isoform X1 [K05718]
* LYN (112630297): tyrosine-protein kinase Lyn isoform X1 [K05854; EC 2.7.10.2]
* SYK (112608327): tyrosine-protein kinase SYK isoform X1 [K05855; EC 2.7.10.2]
* PLCG2 (112614034): 1-phosphatidylinositol 4,5-bisphosphate phosphodiesterase gamma-2 [K05859; EC 3.1.4.11]
* NFKBIE (112623680): LOW QUALITY PROTEIN: NF-kappa-B inhibitor epsilon [K05872]
* RBPJ (112624444): recombining binding protein suppressor of hairless isoform X1 [K06053]
* RBPJL (112633069): recombining binding protein suppressor of hairless-like protein isoform X1 [K06053]
* HES1 (112619267): transcription factor HES-1 [K06054]
* SNW1 (112628628): SNW domain-containing protein 1 isoform X1 [K06063]
* NCOR2 (112634298): nuclear receptor co-repressor 2 [K06065]
* CIRSR (112636011): CBF1 interacting corepressor [K06066]
* HDAC1 (112612633): histone deacetylase 1 [K06067; EC 3.5.1.98]
* HDAC2 (112622370): histone deacetylase 2 isoform X1 [K06067; EC 3.5.1.98]
* CD44 (112606160): CD44 antigen isoform X1 [K06256]
* CD3D (112606384): T-cell surface glycoprotein CD3 delta chain isoform X1 [K06450]
* CD3E (112606383): T-cell surface glycoprotein CD3 epsilon chain [K06451]
* CD3G (112606382): T-cell surface glycoprotein CD3 gamma chain [K06452]
* CD247 (112622629): T-cell surface glycoprotein CD3 zeta chain isoform X1 [K06453]
* CD19 (112613734): B-lymphocyte antigen CD19 [K06465]
* FCER2 (112613030): low affinity immunoglobulin epsilon Fc receptor [K06468]
* ICAM1 (112613138): intercellular adhesion molecule 1 [K06490]
* CD58 (112634073): lymphocyte function-associated antigen 3 isoform X1 [K06492]
* RB1 (112610754): retinoblastoma-associated protein [K06618]
* E2F3 (112623737): transcription factor E2F3 isoform X1 [K06620]
* CDKN1B (112634261): cyclin-dependent kinase inhibitor 1B isoform X1 [K06624]
* CDKN1A (112623750): cyclin-dependent kinase inhibitor 1 isoform X1 [K06625]
* CCNE1 (112612586): G1/S-specific cyclin-E1 isoform X1 [K06626]
* CCNE2 (112629797): G1/S-specific cyclin-E2 isoform X1 [K06626]
* CCNA1 (112610798): cyclin-A1 isoform X1 [K06627]
* CCNA2 (112624452): cyclin-A2 [K06627]
* MDM2 (112634274): E3 ubiquitin-protein ligase Mdm2 isoform X1 [K06643; EC 2.3.2.27]
* ADRM1 (112632582): proteasomal ubiquitin receptor ADRM1 isoform X1 [K06691]
* 112616913: class I histocompatibility antigen, Gogo-B*0103 alpha chain-like isoform X1 [K06751]
* 112616914: HLA class I histocompatibility antigen, Cw-12 alpha chain-like [K06751]
* 112617631: HLA class I histocompatibility antigen, A-74 alpha chain-like [K06751]
* 112617695: HLA class I histocompatibility antigen, B-14 alpha chain-like [K06751]
* 112617731: HLA class I histocompatibility antigen, A-11 alpha chain-like isoform X1 [K06751]
* 112617747: class I histocompatibility antigen, Gogo-B*0101 alpha chain-like isoform X1 [K06751]
* 112617766: HLA class I histocompatibility antigen, B-40 alpha chain-like [K06751]
* 112617801: HLA class I histocompatibility antigen, B-14 alpha chain-like isoform X1 [K06751]
* 112617929: class I histocompatibility antigen, Gogo-B*0103 alpha chain-like [K06751]
* 112617939: mamu class I histocompatibility antigen, alpha chain F isoform X1 [K06751]
* 112622167: LOW QUALITY PROTEIN: patr class I histocompatibility antigen, A-108 alpha chain-like [K06751]
* 112622184: popy class I histocompatibility antigen, alpha chain E-like isoform X1 [K06751]
* 112622185: popy class I histocompatibility antigen, alpha chain E-like isoform X1 [K06751]
* 112622400: HLA class I histocompatibility antigen, A-3 alpha chain isoform X1 [K06751]
* 112622401: class I histocompatibility antigen, Gogo-B*0101 alpha chain isoform X1 [K06751]
* 112622403: HLA class I histocompatibility antigen, B-14 alpha chain isoform X1 [K06751]
* 112622405: HLA class I histocompatibility antigen, A-11 alpha chain-like isoform X1 [K06751]
* 112622406: class I histocompatibility antigen, Gogo-B*0102 alpha chain-like isoform X1 [K06751]
* 112622407: class I histocompatibility antigen, Gogo-B*0101 alpha chain-like isoform X1 [K06751]
* 112622412: HLA class I histocompatibility antigen, B-14 alpha chain-like isoform X1 [K06751]
* 112622432: LOW QUALITY PROTEIN: class I histocompatibility antigen, Gogo-B*0103 alpha chain-like [K06751]
* 112622042: MHC class II antigen [K06752]
* 112622043: MHC class II antigen [K06752]
* 112622088: MHC class II antigen [K06752]
* 112622413: MHC class II antigen [K06752]
* 112622414: MHC class II antigen [K06752]
* 112622415: MHC class II antigen [K06752]
* 112622416: MHC class II antigen [K06752]
* 112622558: MHC class II antigen [K06752]
* 112622838: MHC class II antigen [K06752]
* 112622959: MHC class II antigen [K06752]
* 112623006: MHC class II antigen [K06752]
* 112623007: MHC class II antigen [K06752]
* 112623510: MHC class II antigen [K06752]
* 112623518: MHC class II antigen [K06752]
* 112623519: MHC class II antigen [K06752]
* IKBKB (112629970): inhibitor of nuclear factor kappa-B kinase subunit beta isoform X1 [K07209; EC 2.7.11.10]
* IKBKG (112616513): NF-kappa-B essential modulator isoform X1 [K07210]
* 112616847: NF-kappa-B essential modulator-like [K07210]
* IKBKE (112606745): inhibitor of nuclear factor kappa-B kinase subunit epsilon isoform X1 [K07211; EC 2.7.11.10]
* BTK (112615467): tyrosine-protein kinase BTK isoform X1 [K07370; EC 2.7.10.2]
* BLNK (112631557): B-cell linker protein [K07371]
* VIM (112631254): vimentin [K07606]
* B2M (112627727): beta-2-microglobulin isoform X1 [K08055]
* PDIA3 (112627423): protein disulfide-isomerase A3 [K08056; EC 5.3.4.1]
* CALR (112612583): LOW QUALITY PROTEIN: calreticulin [K08057]
* 112629733: calreticulin [K08057]
* TAPBP (112623232): tapasin isoform X1 [K08058]
* 112605628: cytochrome c [K08738]
* 112608628: cytochrome c [K08738]
* 112611588: cytochrome c [K08738]
* 112614550: cytochrome c [K08738]
* 112618713: cytochrome c [K08738]
* 112620387: cytochrome c [K08738]
* CYCS (112621297): cytochrome c [K08738]
* 112622774: cytochrome c [K08738]
* 112623008: cytochrome c [K08738]
* 112625466: cytochrome c [K08738]
* 112626808: cytochrome c [K08738]
* 112634215: cytochrome c [K08738]
* RELB (112612566): transcription factor RelB [K09253]
* RUNX3 (112626835): runt-related transcription factor 3 [K09279]
* E2F2 (112629771): transcription factor E2F2 [K09389]
* IRF7 (112606379): interferon regulatory factor 7 isoform X1 [K09447]
* TRAF5 (112610017): TNF receptor-associated factor 5 isoform X1 [K09849]
* DDB2 (112606094): DNA damage-binding protein 2 isoform X1 [K10140]
* CCND2 (112634321): G1/S-specific cyclin-D2 [K10151]
* CCND3 (112622480): G1/S-specific cyclin-D3 isoform X1 [K10152]
* TLR2 (112624698): toll-like receptor 2 [K10159]
* NEDD4 (112627782): E3 ubiquitin-protein ligase NEDD4 isoform X1 [K10591; EC 2.3.2.26]
* 112620195: T-cell receptor beta chain V region [K10785]
* 112620205: T-cell receptor beta chain V region [K10785]
* 112621713: T-cell receptor beta chain V region [K10785]
* 112621718: T-cell receptor beta chain V region [K10785]
* SEM1 (112621244): 26S proteasome complex subunit SEM1 isoform X1 [K10881]
* JAK1 (112620491): tyrosine-protein kinase JAK1 isoform X1 [K11217; EC 2.7.10.2]
* JAK3 (112613336): tyrosine-protein kinase JAK3 [K11218; EC 2.7.10.2]
* TYK2 (112613284): non-receptor tyrosine-protein kinase TYK2 [K11219; EC 2.7.10.2]
* STAT1 (112635950): signal transducer and activator of transcription 1-alpha/beta isoform X1 [K11220]
* STAT2 (112634334): signal transducer and activator of transcription 2 isoform X1 [K11221]
* SIN3A (112627683): paired amphipathic helix protein Sin3a [K11644]
* USP7 (112614054): ubiquitin carboxyl-terminal hydrolase 7 isoform X1 [K11838; EC 3.4.19.12]
* TNFAIP3 (112623017): tumor necrosis factor alpha-induced protein 3 isoform X1 [K11859; EC 3.4.19.12]
* ISG15 (112625499): ubiquitin cross-reactive protein [K12159]
* RIGI (112607797): probable ATP-dependent RNA helicase DDX58 isoform X1 [K12646; EC 5.6.2.6]
* MAVS (112632848): mitochondrial antiviral-signaling protein isoform X1 [K12648]
* CXCL10 (112624755): C-X-C motif chemokine 10 [K12671]
* BAK1 (112622824): bcl-2 homologous antagonist/killer isoform X1 [K14021]
* OAS3 (112634074): 2'-5'-oligoadenylate synthase 3 [K14216; EC 2.7.7.84]
* OAS2 (112634075): 2'-5'-oligoadenylate synthase 2 [K14216; EC 2.7.7.84]
* OAS1 (112634076): 2'-5'-oligoadenylate synthase 1 isoform X1 [K14216; EC 2.7.7.84]
* EIF2AK2 (112605212): interferon-induced, double-stranded RNA-activated protein kinase isoform X1 [K16195; EC 2.7.11.1]
* BCL2L11 (112605166): bcl-2-like protein 11 [K16341]
* E2F1 (112632890): transcription factor E2F1 [K17454]
* SAP30 (112624729): histone deacetylase complex subunit SAP30 [K19202]
* SAP30L (112626534): histone deacetylase complex subunit SAP30 [K19202]
* TAPBPL (112634107): tapasin-related protein [K28445]

This pathway is Epstein-Barr virus infection - Theropithecus gelada (gelada).
KEGG pathway tge05169
Class: Human Diseases > Infectious disease: viral
